ecModel (Yeast-Species-GEMs, ec_Komagataella_pastoris_GEM): Porphyrin and chlorophyll metabolism
Organism: Komagataella pastoris (genes given as their S. cerevisiae orthologs)
13 reactions and 12 genes.

1. 5-aminolevulinate synthase (No1)
   H+ [mitochondrion] + L-glycine [mitochondrion] + succinyl-CoA [mitochondrion] + 0.00042215 prot_P09950 [cytoplasm] → 5-aminolevulinate [mitochondrion] + CO2 [mitochondrion] + CoA [mitochondrion]
   Genes: HEM1

2. glutamyl-tRNA synthetase (No1)
   ATP + L-glutamate + tRNA(Glu) + 0.00012626 prot_P46655 → AMP + diphosphate + Glu-tRNA(Glu)  (cytoplasm)
   Genes: GUS1

3. glutamyl-tRNA synthetase (No1)
   ATP [mitochondrion] + L-glutamate [mitochondrion] + tRNA(Glu) [mitochondrion] + 0.00012626 prot_P48525 [cytoplasm] → AMP [mitochondrion] + diphosphate [mitochondrion] + Glu-tRNA(Glu) [mitochondrion]
   Genes: MSE1

4. porphobilinogen synthase (No1)
   2 5-aminolevulinate + 1.7253e-05 prot_P05373 → H+ + 2 H2O + porphobilinogen  (cytoplasm)
   Genes: HEM2

5. protoporphyrinogen oxidase (No1)
   3 oxygen [mitochondrion] + 2 protoporphyrinogen [mitochondrion] + 1.9701e-05 prot_P40012 [cytoplasm] → 6 H2O [mitochondrion] + 2 protoporphyrin [mitochondrion]
   Genes: HEM14

6. ferrochelatase (No1)
   iron(2+) [mitochondrion] + protoporphyrin [mitochondrion] + 0.00092593 prot_P16622 [cytoplasm] → ferroheme b [mitochondrion] + 2 H+ [mitochondrion]
   Genes: HEM15

7. Heme O synthase (No1)
   farnesyl diphosphate [mitochondrion] + ferroheme b [mitochondrion] + H2O [mitochondrion] + 2.7778e-06 prot_P21592 [cytoplasm] → diphosphate [mitochondrion] + heme o [mitochondrion]
   Genes: COX10

8. uroporphyrinogen-III synthase (No1)
   preuroporphyrinogen + 3.1211e-07 prot_P06174 → H2O + uroporphyrinogen III  (cytoplasm)
   Genes: HEM4

9. uroporphyrinogen decarboxylase (uroporphyrinogen III) (No1)
   4 H+ + uroporphyrinogen III + 0.00087627 prot_P32347 → 4 CO2 + coproporphyrinogen III  (cytoplasm)
   Genes: HEM12

10. coproporphyrinogen oxidase (O2 required) (No1)
   coproporphyrinogen III + 2 H+ + oxygen + 0.01634 prot_P11353 → 2 CO2 + 2 H2O + protoporphyrinogen  (cytoplasm)
   Genes: HEM13

11. uroporphyrinogen methyltransferase (No1)
   2 S-adenosyl-L-methionine + uroporphyrinogen III + 7.3099e-06 prot_P36150 → H+ + precorrin-2 + 2 S-adenosyl-L-homocysteine  (cytoplasm)
   Genes: MET1

12. sirohydrochlorin dehydrogenase (No1)
   NAD + precorrin-2 + 1.2022e-05 prot_P15807 → H+ + NADH + sirohydrochlorin  (cytoplasm)
   Genes: MET8

13. sirohydrochlorin ferrochetalase (No1)
   iron(2+) + sirohydrochlorin + 1.2022e-05 prot_P15807 → 3 H+ + siroheme  (cytoplasm)
   Genes: MET8

Genes: HEM1, HEM13, HEM15, GUS1, MSE1, COX10, HEM2, HEM14, MET8, HEM12, MET1, HEM4